# Efferocytosis - Metapseudomonas resinovorans
KEGG pathway pre04148
Organism: Metapseudomonas resinovorans (Prokaryotes > Bacteria > other Gammaproteobacteria > Metapseudomonas)
The steps and any description are KEGG's general ones. This genome's genes are matched to them by orthology.
Class: Cellular Processes > Transport and catabolism

## Genes
PCA10_09790: putative ornithine decarboxylase [K01581; EC 4.1.1.17]
petA (PCA10_10590): ubiquinol--cytochrome c reductase iron-sulfur subunit [K00411; EC 7.1.1.8]
